# Cytoskeleton organisation > actin and tubulin folding > post-CCT Tubulin folding pathway

Organism: Beta vulgaris
Source: MapMan bin assignment (PLAZA 5.0)

Cytoskeleton organisation > actin and tubulin folding > post-CCT Tubulin folding pathway > TFC tubulin folding cofactors (5):
EL10Ac1g00864, EL10Ac2g03665, EL10Ac5g10569, EL10Ac6g14591, EL10Ac8g19200

Cytoskeleton organisation > actin and tubulin folding > post-CCT Tubulin folding pathway > tubulin folding cofactor (ARL2) (2):
EL10Ac6g15558 EL10Ac7g16258

Identifier: 20.3.3
Parent bin: Cytoskeleton organisation > actin and tubulin folding
Child terms with annotated genes: Cytoskeleton organisation > actin and tubulin folding > post-CCT Tubulin folding pathway > TFC tubulin folding cofactors (5); Cytoskeleton organisation > actin and tubulin folding > post-CCT Tubulin folding pathway > tubulin folding cofactor (ARL2) (2)
